A KEGG organism pathway
Organism: Malassezia vespertilionis (Eukaryotes > Fungi > Basidiomycetes > Malasseziomycetes)
Genes are placed on KEGG's reference pathway by orthology. The organism may not use every step.
Only part of this genome's gene assignments is listed here.

## Reactions
  L-Methionine => S-Adenosyl-L-methionine. Orthophosphate + Diphosphate + S-Adenosyl-L-methionine <=> ATP + L-Methionine + H2O (R00177, EC 2.5.1.6). Catalysed by S-adenosylmethionine synthetase: SAM2 (80902294).

This pathway is Biosynthesis of various plant secondary metabolites - Malassezia vespertilionis.
KEGG pathway mves00999
Class: Metabolism > Biosynthesis of other secondary metabolites
